Pbr007121.1 targets
Pyrus bretschneideri, PlantRegMap

Method: promoter motif matches that lie in conserved elements or pass the FunTFBS conservation filter

Targets with a functional binding site (FunTFBS) (5):
Pbr025931.1, Pbr027217.2, Pbr019149.1, Pbr040662.1, Pbr032601.3

Targets with a motif in a conserved element (26):
Pbr021527.1, Pbr001227.1, Pbr015045.1, Pbr014381.1, Pbr024662.1, Pbr032767.1, Pbr023819.1, Pbr026362.1, Pbr036353.1, Pbr014580.1, Pbr004807.1, Pbr008101.1, Pbr013157.1, Pbr004710.1, Pbr040504.1, Pbr037072.1, Pbr013246.1, Pbr015794.1, Pbr019010.1, Pbr012746.1, Pbr000530.1, Pbr011212.1, Pbr000988.3, Pbr017226.1, Pbr003155.1,
Pbr022321.1
